Methylglyoxal degradation in Formosimonas limnophila

Class: Secondary metabolite metabolism. Proteins placed by automatic annotation (unreviewed entries).

Sub-pathway: (R)-lactate from methylglyoxal
Step 1 of 2: lactoylglutathione lyase (EC 4.4.1.5). Genes: GCM10009007_17940 (A0A8J3CI98)
  (R)-S-lactoylglutathione = methylglyoxal + glutathione [RHEA:19069]
Step 2 of 2: hydroxyacylglutathione hydrolase (EC 3.1.2.6). Genes: gloB (GCM10009007_04510, A0A8J3FZY6)
  an S-(2-hydroxyacyl)glutathione + H2O = a 2-hydroxy carboxylate + glutathione + H(+) [RHEA:21864]
